One subsystem of 16bestgem Chordaria linearis, a genome-scale metabolic model of Chordaria linearis: 4 reactions and 5 genes.

1. L-Arogenate hydro-lyase (decarboxylating)
   H+ + L-arogenate → CO2 + H2O + L-phenylalanine  (cytosol)
   Genes: (C_linearis_contig7_14528_1) or (C_linearis_contig49_11341_1)

2. Chorismate pyruvatemutase
   chorismate ⇌ prephenate  (cytosol)
   Genes: C_linearis_contig27_6954_1

3. L-Aspartate:2-oxoglutarate aminotransferase
   L-arogenate + oxaloacetate ⇌ prephenate + L-aspartate  (cytosol)
   Genes: (C_linearis_contig60_13254_1) or (C_linearis_contig25_6280_1)

4. L-arogenate:2-oxoglutarate aminotransferase
   L-arogenate + 2-oxoglutarate ⇌ prephenate + L-glutamate  (cytosol)
   Genes: (C_linearis_contig60_13254_1) or (C_linearis_contig25_6280_1)

Subsystem: L-phenylalanine biosynthesis II